Threonine and Lysine Metabolism in Maricaulis salignorans DSM 16077
Subsystem of EMBL GEMs Maricaulis salignorans DSM 16077, a genome-scale metabolic model of Maricaulis salignorans DSM 16077. It holds 12 reactions and 13 genes.
The model file names no subsystems; reactions are grouped by the subsystem or pathway that their identifiers have in BiGG, VMH, KEGG or MetaCyc, so a group may be only a fragment of its pathway.

1. Aspartate kinase, EC 2.7.2.4
   L-Aspartate + ATP <=> 4-Phospho-L-aspartate + ADP  (cytosol)
   Genes: WP_091766437.1 or WP_091766740.1

2. Aspartate-semialdehyde dehydrogenase, EC 1.2.1.11
   L-Aspartate 4-semialdehyde + NADP+ + Phosphate <=> 4-Phospho-L-aspartate + H+ + NADPH  (cytosol)
   Genes: WP_091764957.1

3. L-allo-threonine dehydrogenase, EC 1.1.1.381
   L-Allo-threonine + NADP+ <=> L-2-Amino-3-oxobutanoate + H+ + NADPH  (cytosol)

4. Homoserine dehydrogenase (NADPH), EC 1.1.1.3
   L-Homoserine + NADP+ <=> L-Aspartate 4-semialdehyde + H+ + NADPH  (cytosol)
   Genes: WP_091771496.1

5. Dihydrodipicolinate synthase
   L-Aspartate 4-semialdehyde + Pyruvate => 2,3-Dihydrodipicolinate + H+ + 2 H2O  (cytosol)
   Genes: WP_091767495.1

6. Dihydrodipicolinate reductase (NADPH), EC 1.3.1.26
   2,3-Dihydrodipicolinate + H+ + NADPH => NADP+ + 2,3,4,5-Tetrahydrodipicolinate  (cytosol)
   Genes: WP_091768956.1

7. Tetrahydrodipicolinate succinylase, EC 2.3.1.117
   H2O + Succinyl-CoA + 2,3,4,5-Tetrahydrodipicolinate => CoA + N-Succinyl-2-L-amino-6-oxoheptanedioate  (cytosol)
   Genes: WP_091766614.1

8. Succinyldiaminopimelate transaminase, EC 2.6.1.17
   2-Oxoglutarate + N-Succinyl-LL-2,6-diaminoheptanedioate <=> L-Glutamate + N-Succinyl-2-L-amino-6-oxoheptanedioate  (cytosol)
   Genes: WP_091771860.1

9. Homoserine kinase, EC 2.7.1.39
   ATP + L-Homoserine => ADP + H+ + O-Phospho-L-homoserine  (cytosol)
   Genes: WP_091771494.1

10. Threonine synthase, EC 4.2.3.1
   H2O + O-Phospho-L-homoserine => Phosphate + L-Threonine  (cytosol)
   Genes: WP_091770608.1 or WP_091771492.1

11. Succinyl-diaminopimelate desuccinylase, EC 3.5.1.18
   H2O + N-Succinyl-LL-2,6-diaminoheptanedioate => LL-2,6-Diaminoheptanedioate + Succinate  (cytosol)
   Genes: WP_091766627.1

12. Diaminopimelate epimerase, EC 5.1.1.7
   LL-2,6-Diaminoheptanedioate <=> Meso-2,6-Diaminoheptanedioate  (cytosol)
   Genes: WP_091770018.1

Genes: WP_091764957.1, WP_091766437.1, WP_091766740.1, WP_091770018.1, WP_091768956.1, WP_091767495.1, WP_091771496.1, WP_091771494.1, WP_091766627.1, WP_091771860.1, WP_091766614.1, WP_091770608.1, WP_091771492.1